Organism: Oryza nivara
Source: PlantRegMap (part 1 of 7)
Method: promoter scan with the factor's binding motif, no further support

Genes with the motif in their promoter (12938):
EPlONIG00000000027, EPlONIG00000000028, EPlONIG00000000029, EPlONIG00000000039, EPlONIG00000000040, EPlONIG00000000042, EPlONIG00000000043, EPlONIG00000000044, EPlONIG00000000055, EPlONIG00000000056, EPlONIG00000000064, EPlONIG00000000078, EPlONIG00000000080, EPlONIG00000000090, EPlONIG00000000101, EPlONIG00000000126, EPlONIG00000000129, EPlONIG00000000140, EPlONIG00000000172, EPlONIG00000000178, EPlONIG00000000212, EPlONIG00000000221, EPlONIG00000000233, EPlONIG00000000239, EPlONIG00000000247,
EPlONIG00000000261, EPlONIG00000000342, EPlONIG00000000368, EPlONIG00000000391, EPlONIG00000000407, EPlONIG00000000437, EPlONIG00000000470, EPlONIG00000000478, EPlONIG00000000485, EPlONIG00000000534, EPlONIG00000000551, EPlONIG00000000599, EPlONIG00000000600, EPlONIG00000000625, EPlONIG00000000630, EPlONIG00000000632, EPlONIG00000000655, EPlONIG00000000696, EPlONIG00000000707, EPlONIG00000000724, EPlONIG00000000740, EPlONIG00000000743, EPlONIG00000000761, EPlONIG00000000800, EPlONIG00000000801,
EPlONIG00000000802, EPlONIG00000000806, EPlONIG00000000807, EPlONIG00000000859, EPlONIG00000000860, EPlONIG00000000861, EPlONIG00000000868, EPlONIG00000000874, EPlONIG00000000883, EPlONIG00000000892, EPlONIG00000000912, EPlONIG00000000944, EPlONIG00000000945, EPlONIG00000000967, EPlONIG00000000968, EPlONIG00000001005, EPlONIG00000001013, EPlONIG00000001015, EPlONIG00000001016, EPlONIG00000001068, EPlONIG00000001072, EPlONIG00000001117, EPlONIG00000001141, EPlONIG00000001144, EPlONIG00000001182,
EPlONIG00000001191, EPlONIG00000001195, EPlONIG00000001212, EPlONIG00000001231, EPlONIG00000001247, EPlONIG00000001251, EPlONIG00000001288, EPlONIG00000001315, EPlONIG00000001321, EPlONIG00000001323, EPlONIG00000001349, EPlONIG00000001363, EPlONIG00000001369, EPlONIG00000001402, EPlONIG00000001404, EPlONIG00000001405, EPlONIG00000001442, EPlONIG00000001459, EPlONIG00000001500, EPlONIG00000001504, EPlONIG00000001518, EPlONIG00000001520, EPlONIG00000001525, EPlONIG00000001526, EPlONIG00000001549,
EPlONIG00000001558, EPlONIG00000001560, EPlONIG00000001591, EPlONIG00000001625, EPlONIG00000001649, EPlONIG00000001662, EPlONIG00000001670, EPlONIG00000001683, EPlONIG00000001698, EPlONIG00000001703, EPlONIG00000001705, EPlONIG00000001706, EPlONIG00000001712, EPlONIG00000001713, EPlONIG00000001731, EPlONIG00000001733, EPlONIG00000001744, EPlONIG00000001751, EPlONIG00000001752, EPlONIG00000001777, EPlONIG00000001795, EPlONIG00000001812, EPlONIG00000001819, EPlONIG00000001821, EPlONIG00000001824,
EPlONIG00000001830, EPlONIG00000001841, EPlONIG00000001846, EPlONIG00000001857, EPlONIG00000001861, EPlONIG00000001886, EPlONIG00000001895, EPlONIG00000001896, EPlONIG00000001915, EPlONIG00000001932, EPlONIG00000001946, EPlONIG00000001947, EPlONIG00000001957, ONIVA01G00050, ONIVA01G00090, ONIVA01G00150, ONIVA01G00190, ONIVA01G00230, ONIVA01G00250, ONIVA01G00260, ONIVA01G00350, ONIVA01G00390, ONIVA01G00430, ONIVA01G00470, ONIVA01G00530,
ONIVA01G00570, ONIVA01G00700, ONIVA01G00740, ONIVA01G00810, ONIVA01G00830, ONIVA01G00840, ONIVA01G00860, ONIVA01G00870, ONIVA01G00890, ONIVA01G00900, ONIVA01G00910, ONIVA01G00980, ONIVA01G01010, ONIVA01G01020, ONIVA01G01050, ONIVA01G01150, ONIVA01G01170, ONIVA01G01240, ONIVA01G01260, ONIVA01G01310, ONIVA01G01350, ONIVA01G01360, ONIVA01G01370, ONIVA01G01380, ONIVA01G01420,
ONIVA01G01480, ONIVA01G01490, ONIVA01G01500, ONIVA01G01540, ONIVA01G01580, ONIVA01G01590, ONIVA01G01620, ONIVA01G01650, ONIVA01G01770, ONIVA01G01780, ONIVA01G01880, ONIVA01G01910, ONIVA01G01940, ONIVA01G01950, ONIVA01G02020, ONIVA01G02050, ONIVA01G02120, ONIVA01G02140, ONIVA01G02150, ONIVA01G02170, ONIVA01G02280, ONIVA01G02300, ONIVA01G02320, ONIVA01G02390, ONIVA01G02430,
ONIVA01G02490, ONIVA01G02510, ONIVA01G02520, ONIVA01G02530, ONIVA01G02540, ONIVA01G02550, ONIVA01G02560, ONIVA01G02570, ONIVA01G02580, ONIVA01G02590, ONIVA01G02630, ONIVA01G02730, ONIVA01G02820, ONIVA01G02830, ONIVA01G02880, ONIVA01G02890, ONIVA01G02900, ONIVA01G02930, ONIVA01G02940, ONIVA01G02950, ONIVA01G02960, ONIVA01G02990, ONIVA01G03020, ONIVA01G03030, ONIVA01G03040,
ONIVA01G03060, ONIVA01G03080, ONIVA01G03110, ONIVA01G03130, ONIVA01G03170, ONIVA01G03210, ONIVA01G03280, ONIVA01G03310, ONIVA01G03320, ONIVA01G03330, ONIVA01G03350, ONIVA01G03370, ONIVA01G03400, ONIVA01G03410, ONIVA01G03420, ONIVA01G03430, ONIVA01G03440, ONIVA01G03480, ONIVA01G03510, ONIVA01G03640, ONIVA01G03670, ONIVA01G03680, ONIVA01G03690, ONIVA01G03720, ONIVA01G03770,
ONIVA01G03780, ONIVA01G03870, ONIVA01G03890, ONIVA01G03910, ONIVA01G03940, ONIVA01G03950, ONIVA01G03960, ONIVA01G03980, ONIVA01G04030, ONIVA01G04040, ONIVA01G04050, ONIVA01G04060, ONIVA01G04080, ONIVA01G04090, ONIVA01G04100, ONIVA01G04120, ONIVA01G04130, ONIVA01G04170, ONIVA01G04180, ONIVA01G04200, ONIVA01G04210, ONIVA01G04220, ONIVA01G04250, ONIVA01G04260, ONIVA01G04290,
ONIVA01G04360, ONIVA01G04380, ONIVA01G04400, ONIVA01G04410, ONIVA01G04470, ONIVA01G04480, ONIVA01G04490, ONIVA01G04530, ONIVA01G04560, ONIVA01G04590, ONIVA01G04620, ONIVA01G04630, ONIVA01G04670, ONIVA01G04680, ONIVA01G04750, ONIVA01G04790, ONIVA01G04800, ONIVA01G04810, ONIVA01G04820, ONIVA01G04830, ONIVA01G04870, ONIVA01G04940, ONIVA01G04950, ONIVA01G04970, ONIVA01G05050,
ONIVA01G05080, ONIVA01G05100, ONIVA01G05160, ONIVA01G05170, ONIVA01G05200, ONIVA01G05230, ONIVA01G05240, ONIVA01G05290, ONIVA01G05380, ONIVA01G05390, ONIVA01G05420, ONIVA01G05430, ONIVA01G05440, ONIVA01G05450, ONIVA01G05480, ONIVA01G05490, ONIVA01G05540, ONIVA01G05570, ONIVA01G05590, ONIVA01G05600, ONIVA01G05630, ONIVA01G05660, ONIVA01G05680, ONIVA01G05690, ONIVA01G05730,
ONIVA01G05740, ONIVA01G05760, ONIVA01G05800, ONIVA01G05870, ONIVA01G05900, ONIVA01G05910, ONIVA01G05920, ONIVA01G05930, ONIVA01G05940, ONIVA01G05960, ONIVA01G05980, ONIVA01G05990, ONIVA01G06000, ONIVA01G06030, ONIVA01G06040, ONIVA01G06080, ONIVA01G06110, ONIVA01G06130, ONIVA01G06150, ONIVA01G06160, ONIVA01G06180, ONIVA01G06230, ONIVA01G06240, ONIVA01G06250, ONIVA01G06260,
ONIVA01G06270, ONIVA01G06290, ONIVA01G06300, ONIVA01G06340, ONIVA01G06370, ONIVA01G06390, ONIVA01G06400, ONIVA01G06420, ONIVA01G06440, ONIVA01G06460, ONIVA01G06480, ONIVA01G06490, ONIVA01G06500, ONIVA01G06510, ONIVA01G06540, ONIVA01G06560, ONIVA01G06570, ONIVA01G06600, ONIVA01G06630, ONIVA01G06670, ONIVA01G06710, ONIVA01G06760, ONIVA01G06780, ONIVA01G06790, ONIVA01G06840,
ONIVA01G06850, ONIVA01G06900, ONIVA01G06930, ONIVA01G06950, ONIVA01G06960, ONIVA01G07000, ONIVA01G07040, ONIVA01G07050, ONIVA01G07070, ONIVA01G07080, ONIVA01G07180, ONIVA01G07200, ONIVA01G07220, ONIVA01G07250, ONIVA01G07260, ONIVA01G07270, ONIVA01G07280, ONIVA01G07290, ONIVA01G07300, ONIVA01G07320, ONIVA01G07340, ONIVA01G07380, ONIVA01G07430, ONIVA01G07440, ONIVA01G07450,
ONIVA01G07480, ONIVA01G07510, ONIVA01G07520, ONIVA01G07550, ONIVA01G07580, ONIVA01G07610, ONIVA01G07630, ONIVA01G07650, ONIVA01G07660, ONIVA01G07670, ONIVA01G07680, ONIVA01G07700, ONIVA01G07720, ONIVA01G07730, ONIVA01G07760, ONIVA01G07820, ONIVA01G07870, ONIVA01G07920, ONIVA01G07940, ONIVA01G07950, ONIVA01G07970, ONIVA01G07980, ONIVA01G08010, ONIVA01G08030, ONIVA01G08090,
ONIVA01G08110, ONIVA01G08140, ONIVA01G08160, ONIVA01G08170, ONIVA01G08180, ONIVA01G08190, ONIVA01G08200, ONIVA01G08220, ONIVA01G08230, ONIVA01G08240, ONIVA01G08260, ONIVA01G08270, ONIVA01G08300, ONIVA01G08340, ONIVA01G08350, ONIVA01G08390, ONIVA01G08400, ONIVA01G08410, ONIVA01G08450, ONIVA01G08460, ONIVA01G08510, ONIVA01G08530, ONIVA01G08540, ONIVA01G08560, ONIVA01G08580,
ONIVA01G08590, ONIVA01G08630, ONIVA01G08670, ONIVA01G08710, ONIVA01G08720, ONIVA01G08800, ONIVA01G08820, ONIVA01G08830, ONIVA01G08840, ONIVA01G08860, ONIVA01G08870, ONIVA01G08880, ONIVA01G08910, ONIVA01G08950, ONIVA01G08990, ONIVA01G09060, ONIVA01G09110, ONIVA01G09150, ONIVA01G09160, ONIVA01G09180, ONIVA01G09210, ONIVA01G09250, ONIVA01G09340, ONIVA01G09400, ONIVA01G09410,
ONIVA01G09470, ONIVA01G09520, ONIVA01G09550, ONIVA01G09570, ONIVA01G09580, ONIVA01G09590, ONIVA01G09640, ONIVA01G09650, ONIVA01G09670, ONIVA01G09680, ONIVA01G09730, ONIVA01G09780, ONIVA01G09800, ONIVA01G09820, ONIVA01G09850, ONIVA01G09860, ONIVA01G09880, ONIVA01G09900, ONIVA01G09950, ONIVA01G09980, ONIVA01G10010, ONIVA01G10020, ONIVA01G10030, ONIVA01G10040, ONIVA01G10050,
ONIVA01G10060, ONIVA01G10080, ONIVA01G10090, ONIVA01G10130, ONIVA01G10150, ONIVA01G10200, ONIVA01G10230, ONIVA01G10290, ONIVA01G10380, ONIVA01G10430, ONIVA01G10460, ONIVA01G10530, ONIVA01G10550, ONIVA01G10600, ONIVA01G10640, ONIVA01G10670, ONIVA01G10680, ONIVA01G10690, ONIVA01G10700, ONIVA01G10710, ONIVA01G10740, ONIVA01G10800, ONIVA01G10810, ONIVA01G10840, ONIVA01G10890,
ONIVA01G10900, ONIVA01G10930, ONIVA01G10960, ONIVA01G10980, ONIVA01G11030, ONIVA01G11040, ONIVA01G11050, ONIVA01G11060, ONIVA01G11140, ONIVA01G11200, ONIVA01G11280, ONIVA01G11290, ONIVA01G11320, ONIVA01G11360, ONIVA01G11380, ONIVA01G11390, ONIVA01G11400, ONIVA01G11430, ONIVA01G11440, ONIVA01G11480, ONIVA01G11490, ONIVA01G11500, ONIVA01G11510, ONIVA01G11560, ONIVA01G11590,
ONIVA01G11600, ONIVA01G11630, ONIVA01G11640, ONIVA01G11650, ONIVA01G11660, ONIVA01G11670, ONIVA01G11680, ONIVA01G11690, ONIVA01G11710, ONIVA01G11740, ONIVA01G11750, ONIVA01G11760, ONIVA01G11800, ONIVA01G11810, ONIVA01G11820, ONIVA01G11860, ONIVA01G11880, ONIVA01G11960, ONIVA01G11980, ONIVA01G12000, ONIVA01G12010, ONIVA01G12020, ONIVA01G12030, ONIVA01G12060, ONIVA01G12100,
ONIVA01G12110, ONIVA01G12150, ONIVA01G12160, ONIVA01G12200, ONIVA01G12210, ONIVA01G12220, ONIVA01G12230, ONIVA01G12260, ONIVA01G12310, ONIVA01G12350, ONIVA01G12400, ONIVA01G12410, ONIVA01G12430, ONIVA01G12440, ONIVA01G12470, ONIVA01G12500, ONIVA01G12520, ONIVA01G12660, ONIVA01G12670, ONIVA01G12690, ONIVA01G12700, ONIVA01G12710, ONIVA01G12750, ONIVA01G12760, ONIVA01G12770,
ONIVA01G12790, ONIVA01G12800, ONIVA01G12810, ONIVA01G12840, ONIVA01G12870, ONIVA01G12890, ONIVA01G12900, ONIVA01G12920, ONIVA01G12930, ONIVA01G12940, ONIVA01G12970, ONIVA01G12990, ONIVA01G13020, ONIVA01G13040, ONIVA01G13060, ONIVA01G13070, ONIVA01G13080, ONIVA01G13130, ONIVA01G13150, ONIVA01G13180, ONIVA01G13190, ONIVA01G13290, ONIVA01G13320, ONIVA01G13400, ONIVA01G13430,
ONIVA01G13440, ONIVA01G13450, ONIVA01G13470, ONIVA01G13490, ONIVA01G13500, ONIVA01G13510, ONIVA01G13520, ONIVA01G13540, ONIVA01G13560, ONIVA01G13580, ONIVA01G13600, ONIVA01G13640, ONIVA01G13650, ONIVA01G13670, ONIVA01G13720, ONIVA01G13770, ONIVA01G13780, ONIVA01G13820, ONIVA01G13860, ONIVA01G13870, ONIVA01G13880, ONIVA01G13930, ONIVA01G13940, ONIVA01G13980, ONIVA01G14000,
ONIVA01G14010, ONIVA01G14040, ONIVA01G14070, ONIVA01G14080, ONIVA01G14090, ONIVA01G14110, ONIVA01G14140, ONIVA01G14160, ONIVA01G14170, ONIVA01G14180, ONIVA01G14230, ONIVA01G14310, ONIVA01G14320, ONIVA01G14330, ONIVA01G14340, ONIVA01G14370, ONIVA01G14380, ONIVA01G14390, ONIVA01G14440, ONIVA01G14510, ONIVA01G14530, ONIVA01G14600, ONIVA01G14720, ONIVA01G14770, ONIVA01G14820,
ONIVA01G14850, ONIVA01G14890, ONIVA01G14910, ONIVA01G14930, ONIVA01G14990, ONIVA01G15000, ONIVA01G15080, ONIVA01G15090, ONIVA01G15110, ONIVA01G15130, ONIVA01G15170, ONIVA01G15180, ONIVA01G15190, ONIVA01G15230, ONIVA01G15290, ONIVA01G15300, ONIVA01G15310, ONIVA01G15330, ONIVA01G15340, ONIVA01G15380, ONIVA01G15390, ONIVA01G15400, ONIVA01G15410, ONIVA01G15470, ONIVA01G15500,
ONIVA01G15590, ONIVA01G15630, ONIVA01G15660, ONIVA01G15680, ONIVA01G15700, ONIVA01G15720, ONIVA01G15820, ONIVA01G15830, ONIVA01G15860, ONIVA01G15880, ONIVA01G15920, ONIVA01G15970, ONIVA01G16030, ONIVA01G16070, ONIVA01G16140, ONIVA01G16190, ONIVA01G16200, ONIVA01G16220, ONIVA01G16250, ONIVA01G16300, ONIVA01G16310, ONIVA01G16340, ONIVA01G16410, ONIVA01G16480, ONIVA01G16510,
ONIVA01G16550, ONIVA01G16590, ONIVA01G16600, ONIVA01G16620, ONIVA01G16630, ONIVA01G16710, ONIVA01G16720, ONIVA01G16800, ONIVA01G16810, ONIVA01G16830, ONIVA01G16880, ONIVA01G16900, ONIVA01G16910, ONIVA01G16940, ONIVA01G16960, ONIVA01G16980, ONIVA01G16990, ONIVA01G17030, ONIVA01G17050, ONIVA01G17090, ONIVA01G17110, ONIVA01G17120, ONIVA01G17160, ONIVA01G17200, ONIVA01G17240,
ONIVA01G17270, ONIVA01G17290, ONIVA01G17350, ONIVA01G17410, ONIVA01G17450, ONIVA01G17470, ONIVA01G17640, ONIVA01G17650, ONIVA01G17660, ONIVA01G17670, ONIVA01G17710, ONIVA01G17720, ONIVA01G17760, ONIVA01G17860, ONIVA01G17870, ONIVA01G17910, ONIVA01G17970, ONIVA01G17980, ONIVA01G18000, ONIVA01G18050, ONIVA01G18060, ONIVA01G18090, ONIVA01G18110, ONIVA01G18150, ONIVA01G18160,
ONIVA01G18190, ONIVA01G18260, ONIVA01G18290, ONIVA01G18350, ONIVA01G18470, ONIVA01G18500, ONIVA01G18520, ONIVA01G18590, ONIVA01G18610, ONIVA01G18640, ONIVA01G18680, ONIVA01G18720, ONIVA01G18760, ONIVA01G18840, ONIVA01G18850, ONIVA01G18880, ONIVA01G18900, ONIVA01G18910, ONIVA01G18940, ONIVA01G18950, ONIVA01G18960, ONIVA01G18990, ONIVA01G19000, ONIVA01G19080, ONIVA01G19190,
ONIVA01G19220, ONIVA01G19230, ONIVA01G19270, ONIVA01G19290, ONIVA01G19360, ONIVA01G19440, ONIVA01G19460, ONIVA01G19470, ONIVA01G19480, ONIVA01G19510, ONIVA01G19530, ONIVA01G19550, ONIVA01G19630, ONIVA01G19650, ONIVA01G19750, ONIVA01G19770, ONIVA01G19780, ONIVA01G19790, ONIVA01G19810, ONIVA01G19820, ONIVA01G19890, ONIVA01G19900, ONIVA01G19910, ONIVA01G20060, ONIVA01G20120,
ONIVA01G20170, ONIVA01G20190, ONIVA01G20200, ONIVA01G20210, ONIVA01G20230, ONIVA01G20270, ONIVA01G20280, ONIVA01G20330, ONIVA01G20340, ONIVA01G20380, ONIVA01G20390, ONIVA01G20400, ONIVA01G20430, ONIVA01G20460, ONIVA01G20510, ONIVA01G20530, ONIVA01G20580, ONIVA01G20590, ONIVA01G20630, ONIVA01G20640, ONIVA01G20660, ONIVA01G20690, ONIVA01G20700, ONIVA01G20710, ONIVA01G20750,
ONIVA01G20780, ONIVA01G20840, ONIVA01G20850, ONIVA01G20890, ONIVA01G20910, ONIVA01G20920, ONIVA01G20930, ONIVA01G21020, ONIVA01G21030, ONIVA01G21040, ONIVA01G21050, ONIVA01G21200, ONIVA01G21210, ONIVA01G21230, ONIVA01G21240, ONIVA01G21250, ONIVA01G21320, ONIVA01G21330, ONIVA01G21350, ONIVA01G21360, ONIVA01G21400, ONIVA01G21440, ONIVA01G21450, ONIVA01G21460, ONIVA01G21480,
ONIVA01G21490, ONIVA01G21500, ONIVA01G21520, ONIVA01G21560, ONIVA01G21570, ONIVA01G21580, ONIVA01G21590, ONIVA01G21630, ONIVA01G21640, ONIVA01G21650, ONIVA01G21670, ONIVA01G21680, ONIVA01G21690, ONIVA01G21700, ONIVA01G21720, ONIVA01G21730, ONIVA01G21740, ONIVA01G21770, ONIVA01G21780, ONIVA01G21790, ONIVA01G21810, ONIVA01G21940, ONIVA01G21970, ONIVA01G21980, ONIVA01G22000,
ONIVA01G22040, ONIVA01G22050, ONIVA01G22120, ONIVA01G22140, ONIVA01G22170, ONIVA01G22190, ONIVA01G22210, ONIVA01G22260, ONIVA01G22270, ONIVA01G22280, ONIVA01G22340, ONIVA01G22390, ONIVA01G22400, ONIVA01G22420, ONIVA01G22440, ONIVA01G22450, ONIVA01G22480, ONIVA01G22520, ONIVA01G22530, ONIVA01G22540, ONIVA01G22550, ONIVA01G22620, ONIVA01G22630, ONIVA01G22640, ONIVA01G22650,
ONIVA01G22690, ONIVA01G22720, ONIVA01G22730, ONIVA01G22750, ONIVA01G22760, ONIVA01G22770, ONIVA01G22790, ONIVA01G22800, ONIVA01G22810, ONIVA01G22820, ONIVA01G22840, ONIVA01G22850, ONIVA01G22880, ONIVA01G22890, ONIVA01G23000, ONIVA01G23020, ONIVA01G23050, ONIVA01G23080, ONIVA01G23090, ONIVA01G23120, ONIVA01G23130, ONIVA01G23170, ONIVA01G23190, ONIVA01G23200, ONIVA01G23240,
ONIVA01G23260, ONIVA01G23310, ONIVA01G23320, ONIVA01G23340, ONIVA01G23360, ONIVA01G23390, ONIVA01G23400, ONIVA01G23440, ONIVA01G23450, ONIVA01G23470, ONIVA01G23500, ONIVA01G23540, ONIVA01G23560, ONIVA01G23590, ONIVA01G23600, ONIVA01G23640, ONIVA01G23670, ONIVA01G23690, ONIVA01G23710, ONIVA01G23730, ONIVA01G23750, ONIVA01G23760, ONIVA01G23770, ONIVA01G23800, ONIVA01G23810,
ONIVA01G23820, ONIVA01G23850, ONIVA01G23860, ONIVA01G23870, ONIVA01G23880, ONIVA01G23910, ONIVA01G23920, ONIVA01G23930, ONIVA01G23940, ONIVA01G23970, ONIVA01G24020, ONIVA01G24050, ONIVA01G24060, ONIVA01G24090, ONIVA01G24100, ONIVA01G24150, ONIVA01G24180, ONIVA01G24190, ONIVA01G24210, ONIVA01G24220, ONIVA01G24270, ONIVA01G24280, ONIVA01G24330, ONIVA01G24390, ONIVA01G24420,
ONIVA01G24430, ONIVA01G24440, ONIVA01G24460, ONIVA01G24480, ONIVA01G24510, ONIVA01G24560, ONIVA01G24610, ONIVA01G24660, ONIVA01G24670, ONIVA01G24720, ONIVA01G24750, ONIVA01G24760, ONIVA01G24790, ONIVA01G24820, ONIVA01G24840, ONIVA01G24860, ONIVA01G24900, ONIVA01G24910, ONIVA01G24940, ONIVA01G24990, ONIVA01G25060, ONIVA01G25090, ONIVA01G25140, ONIVA01G25160, ONIVA01G25190,
ONIVA01G25200, ONIVA01G25220, ONIVA01G25230, ONIVA01G25280, ONIVA01G25350, ONIVA01G25430, ONIVA01G25440, ONIVA01G25450, ONIVA01G25470, ONIVA01G25510, ONIVA01G25520, ONIVA01G25530, ONIVA01G25550, ONIVA01G25560, ONIVA01G25610, ONIVA01G25620, ONIVA01G25630, ONIVA01G25640, ONIVA01G25670, ONIVA01G25720, ONIVA01G25750, ONIVA01G25760, ONIVA01G25770, ONIVA01G25790, ONIVA01G25830,
ONIVA01G25860, ONIVA01G25870, ONIVA01G25890, ONIVA01G25900, ONIVA01G25910, ONIVA01G25930, ONIVA01G25940, ONIVA01G25950, ONIVA01G25970, ONIVA01G25990, ONIVA01G26020, ONIVA01G26050, ONIVA01G26070, ONIVA01G26080, ONIVA01G26090, ONIVA01G26100, ONIVA01G26130, ONIVA01G26160, ONIVA01G26190, ONIVA01G26210, ONIVA01G26230, ONIVA01G26250, ONIVA01G26260, ONIVA01G26300, ONIVA01G26340,
ONIVA01G26350, ONIVA01G26360, ONIVA01G26410, ONIVA01G26470, ONIVA01G26500, ONIVA01G26510, ONIVA01G26570, ONIVA01G26580, ONIVA01G26590, ONIVA01G26600, ONIVA01G26660, ONIVA01G26710, ONIVA01G26740, ONIVA01G26760, ONIVA01G26770, ONIVA01G26850, ONIVA01G26860, ONIVA01G26930, ONIVA01G26950, ONIVA01G26970, ONIVA01G26990, ONIVA01G27000, ONIVA01G27020, ONIVA01G27050, ONIVA01G27070,
ONIVA01G27090, ONIVA01G27100, ONIVA01G27110, ONIVA01G27130, ONIVA01G27140, ONIVA01G27150, ONIVA01G27210, ONIVA01G27230, ONIVA01G27250, ONIVA01G27310, ONIVA01G27320, ONIVA01G27370, ONIVA01G27440, ONIVA01G27580, ONIVA01G27600, ONIVA01G27670, ONIVA01G27690, ONIVA01G27710, ONIVA01G27750, ONIVA01G27770, ONIVA01G27780, ONIVA01G27790, ONIVA01G27810, ONIVA01G27830, ONIVA01G27840,
ONIVA01G27850, ONIVA01G27870, ONIVA01G27900, ONIVA01G27940, ONIVA01G27970, ONIVA01G28030, ONIVA01G28040, ONIVA01G28100, ONIVA01G28120, ONIVA01G28150, ONIVA01G28170, ONIVA01G28180, ONIVA01G28250, ONIVA01G28260, ONIVA01G28280, ONIVA01G28300, ONIVA01G28320, ONIVA01G28350, ONIVA01G28360, ONIVA01G28450, ONIVA01G28500, ONIVA01G28530, ONIVA01G28570, ONIVA01G28590, ONIVA01G28610,
ONIVA01G28660, ONIVA01G28670, ONIVA01G28680, ONIVA01G28690, ONIVA01G28710, ONIVA01G28720, ONIVA01G28750, ONIVA01G28800, ONIVA01G28810, ONIVA01G28820, ONIVA01G28870, ONIVA01G28890, ONIVA01G28950, ONIVA01G28980, ONIVA01G28990, ONIVA01G29020, ONIVA01G29130, ONIVA01G29220, ONIVA01G29290, ONIVA01G29350, ONIVA01G29380, ONIVA01G29420, ONIVA01G29430, ONIVA01G29450, ONIVA01G29460,
ONIVA01G29470, ONIVA01G29490, ONIVA01G29500, ONIVA01G29530, ONIVA01G29540, ONIVA01G29560, ONIVA01G29600, ONIVA01G29620, ONIVA01G29690, ONIVA01G29700, ONIVA01G29740, ONIVA01G29750, ONIVA01G29780, ONIVA01G29790, ONIVA01G29850, ONIVA01G29900, ONIVA01G29910, ONIVA01G29940, ONIVA01G29970, ONIVA01G29980, ONIVA01G29990, ONIVA01G30000, ONIVA01G30010, ONIVA01G30020, ONIVA01G30050,
ONIVA01G30070, ONIVA01G30150, ONIVA01G30180, ONIVA01G30210, ONIVA01G30220, ONIVA01G30260, ONIVA01G30270, ONIVA01G30280, ONIVA01G30290, ONIVA01G30360, ONIVA01G30370, ONIVA01G30410, ONIVA01G30420, ONIVA01G30470, ONIVA01G30510, ONIVA01G30580, ONIVA01G30660, ONIVA01G30750, ONIVA01G30820, ONIVA01G30890, ONIVA01G30900, ONIVA01G30930, ONIVA01G30940, ONIVA01G30950, ONIVA01G31020,
ONIVA01G31060, ONIVA01G31070, ONIVA01G31160, ONIVA01G31170, ONIVA01G31190, ONIVA01G31230, ONIVA01G31240, ONIVA01G31250, ONIVA01G31270, ONIVA01G31290, ONIVA01G31330, ONIVA01G31340, ONIVA01G31360, ONIVA01G31400, ONIVA01G31410, ONIVA01G31460, ONIVA01G31490, ONIVA01G31500, ONIVA01G31510, ONIVA01G31600, ONIVA01G31620, ONIVA01G31660, ONIVA01G31970, ONIVA01G32110, ONIVA01G32130,
ONIVA01G32140, ONIVA01G32200, ONIVA01G32240, ONIVA01G32270, ONIVA01G32290, ONIVA01G32360, ONIVA01G32390, ONIVA01G32440, ONIVA01G32450, ONIVA01G32490, ONIVA01G32500, ONIVA01G32520, ONIVA01G32590, ONIVA01G32610, ONIVA01G32690, ONIVA01G32750, ONIVA01G32790, ONIVA01G32840, ONIVA01G32870, ONIVA01G32900, ONIVA01G33030, ONIVA01G33040, ONIVA01G33110, ONIVA01G33140, ONIVA01G33150,
ONIVA01G33180, ONIVA01G33200, ONIVA01G33250, ONIVA01G33280, ONIVA01G33350, ONIVA01G33370, ONIVA01G33450, ONIVA01G33470, ONIVA01G33490, ONIVA01G33520, ONIVA01G33610, ONIVA01G33630, ONIVA01G33660, ONIVA01G33670, ONIVA01G33720, ONIVA01G33730, ONIVA01G33800, ONIVA01G33820, ONIVA01G33890, ONIVA01G33910, ONIVA01G33950, ONIVA01G33960, ONIVA01G34070, ONIVA01G34080, ONIVA01G34090,
ONIVA01G34160, ONIVA01G34180, ONIVA01G34200, ONIVA01G34210, ONIVA01G34230, ONIVA01G34240, ONIVA01G34270, ONIVA01G34300, ONIVA01G34330, ONIVA01G34360, ONIVA01G34370, ONIVA01G34420, ONIVA01G34480, ONIVA01G34510, ONIVA01G34530, ONIVA01G34540, ONIVA01G34550, ONIVA01G34570, ONIVA01G34590, ONIVA01G34650, ONIVA01G34680, ONIVA01G34690, ONIVA01G34700, ONIVA01G34720, ONIVA01G34770,
ONIVA01G34790, ONIVA01G34800, ONIVA01G34820, ONIVA01G34860, ONIVA01G34870, ONIVA01G34880, ONIVA01G34940, ONIVA01G35060, ONIVA01G35080, ONIVA01G35090, ONIVA01G35100, ONIVA01G35160, ONIVA01G35220, ONIVA01G35270, ONIVA01G35340, ONIVA01G35360, ONIVA01G35380, ONIVA01G35460, ONIVA01G35490, ONIVA01G35510, ONIVA01G35520, ONIVA01G35530, ONIVA01G35560, ONIVA01G35570, ONIVA01G35580,
ONIVA01G35600, ONIVA01G35640, ONIVA01G35660, ONIVA01G35670, ONIVA01G35720, ONIVA01G35740, ONIVA01G35760, ONIVA01G35780, ONIVA01G35790, ONIVA01G35860, ONIVA01G36010, ONIVA01G36090, ONIVA01G36110, ONIVA01G36180, ONIVA01G36200, ONIVA01G36210, ONIVA01G36220, ONIVA01G36230, ONIVA01G36250, ONIVA01G36290, ONIVA01G36350, ONIVA01G36370, ONIVA01G36400, ONIVA01G36420, ONIVA01G36430,
ONIVA01G36490, ONIVA01G36510, ONIVA01G36540, ONIVA01G36550, ONIVA01G36560, ONIVA01G36570, ONIVA01G36610, ONIVA01G36630, ONIVA01G36640, ONIVA01G36730, ONIVA01G36740, ONIVA01G36750, ONIVA01G36760, ONIVA01G36790, ONIVA01G36810, ONIVA01G36840, ONIVA01G36930, ONIVA01G36950, ONIVA01G36990, ONIVA01G37020, ONIVA01G37050, ONIVA01G37060, ONIVA01G37090, ONIVA01G37130, ONIVA01G37140,
ONIVA01G37160, ONIVA01G37180, ONIVA01G37210, ONIVA01G37230, ONIVA01G37260, ONIVA01G37300, ONIVA01G37310, ONIVA01G37320, ONIVA01G37350, ONIVA01G37360, ONIVA01G37370, ONIVA01G37400, ONIVA01G37470, ONIVA01G37540, ONIVA01G37560, ONIVA01G37580, ONIVA01G37620, ONIVA01G37670, ONIVA01G37680, ONIVA01G37690, ONIVA01G37740, ONIVA01G37750, ONIVA01G37770, ONIVA01G37810, ONIVA01G37820,
ONIVA01G37850, ONIVA01G37900, ONIVA01G37910, ONIVA01G37950, ONIVA01G37960, ONIVA01G38000, ONIVA01G38030, ONIVA01G38060, ONIVA01G38090, ONIVA01G38140, ONIVA01G38160, ONIVA01G38170, ONIVA01G38250, ONIVA01G38370, ONIVA01G38380, ONIVA01G38400, ONIVA01G38470, ONIVA01G38490, ONIVA01G38520, ONIVA01G38550, ONIVA01G38570, ONIVA01G38650, ONIVA01G38660, ONIVA01G38710, ONIVA01G38740,
ONIVA01G38750, ONIVA01G38770, ONIVA01G38830, ONIVA01G38910, ONIVA01G38940, ONIVA01G38980, ONIVA01G38990, ONIVA01G39000, ONIVA01G39010, ONIVA01G39100, ONIVA01G39130, ONIVA01G39150, ONIVA01G39260, ONIVA01G39280, ONIVA01G39320, ONIVA01G39340, ONIVA01G39390, ONIVA01G39460, ONIVA01G39630, ONIVA01G39650, ONIVA01G39690, ONIVA01G39730, ONIVA01G39740, ONIVA01G39750, ONIVA01G39760,
ONIVA01G39900, ONIVA01G39940, ONIVA01G39960, ONIVA01G39970, ONIVA01G39980, ONIVA01G40000, ONIVA01G40030, ONIVA01G40040, ONIVA01G40090, ONIVA01G40100, ONIVA01G40110, ONIVA01G40120, ONIVA01G40130, ONIVA01G40160, ONIVA01G40300, ONIVA01G40320, ONIVA01G40380, ONIVA01G40390, ONIVA01G40410, ONIVA01G40420, ONIVA01G40470, ONIVA01G40480, ONIVA01G40520, ONIVA01G40570, ONIVA01G40600,
ONIVA01G40680, ONIVA01G40710, ONIVA01G40720, ONIVA01G40780, ONIVA01G40790, ONIVA01G40800, ONIVA01G40810, ONIVA01G40870, ONIVA01G40900, ONIVA01G40950, ONIVA01G40960, ONIVA01G40980, ONIVA01G40990, ONIVA01G41000, ONIVA01G41070, ONIVA01G41080, ONIVA01G41140, ONIVA01G41150, ONIVA01G41270, ONIVA01G41280, ONIVA01G41290, ONIVA01G41370, ONIVA01G41390, ONIVA01G41400, ONIVA01G41430,
ONIVA01G41480, ONIVA01G41500, ONIVA01G41520, ONIVA01G41540, ONIVA01G41570, ONIVA01G41590, ONIVA01G41670, ONIVA01G41700, ONIVA01G41840, ONIVA01G41850, ONIVA01G41910, ONIVA01G41940, ONIVA01G41960, ONIVA01G42030, ONIVA01G42050, ONIVA01G42080, ONIVA01G42110, ONIVA01G42130, ONIVA01G42160, ONIVA01G42230, ONIVA01G42240, ONIVA01G42290, ONIVA01G42300, ONIVA01G42350, ONIVA01G42360,
ONIVA01G42370, ONIVA01G42420, ONIVA01G42460, ONIVA01G42530, ONIVA01G42640, ONIVA01G42650, ONIVA01G42720, ONIVA01G42750, ONIVA01G42770, ONIVA01G42800, ONIVA01G42810, ONIVA01G42860, ONIVA01G42900, ONIVA01G42920, ONIVA01G42930, ONIVA01G42950, ONIVA01G43070, ONIVA01G43100, ONIVA01G43170, ONIVA01G43190, ONIVA01G43210, ONIVA01G43250, ONIVA01G43260, ONIVA01G43270, ONIVA01G43300,
ONIVA01G43310, ONIVA01G43340, ONIVA01G43380, ONIVA01G43430, ONIVA01G43480, ONIVA01G43510, ONIVA01G43520, ONIVA01G43570, ONIVA01G43580, ONIVA01G43690, ONIVA01G43700, ONIVA01G43720, ONIVA01G43750, ONIVA01G43760, ONIVA01G43780, ONIVA01G43790, ONIVA01G43830, ONIVA01G43840, ONIVA01G43850, ONIVA01G43860, ONIVA01G43920, ONIVA01G43990, ONIVA01G44020, ONIVA01G44090, ONIVA01G44140,
ONIVA01G44170, ONIVA01G44180, ONIVA01G44190, ONIVA01G44200, ONIVA01G44220, ONIVA01G44310, ONIVA01G44340, ONIVA01G44360, ONIVA01G44380, ONIVA01G44390, ONIVA01G44400, ONIVA01G44460, ONIVA01G44480, ONIVA01G44490, ONIVA01G44520, ONIVA01G44560, ONIVA01G44590, ONIVA01G44600, ONIVA01G44650, ONIVA01G44660, ONIVA01G44680, ONIVA01G44690, ONIVA01G44710, ONIVA01G44740, ONIVA01G44770,
ONIVA01G44810, ONIVA01G44880, ONIVA01G44900, ONIVA01G44930, ONIVA01G45020, ONIVA01G45110, ONIVA01G45130, ONIVA01G45180, ONIVA01G45210, ONIVA01G45290, ONIVA01G45350, ONIVA01G45390, ONIVA01G45400, ONIVA01G45420, ONIVA01G45430, ONIVA01G45450, ONIVA01G45460, ONIVA01G45480, ONIVA01G45510, ONIVA01G45530, ONIVA01G45570, ONIVA01G45620, ONIVA01G45630, ONIVA01G45640, ONIVA01G45660,
ONIVA01G45690, ONIVA01G45700, ONIVA01G45710, ONIVA01G45720, ONIVA01G45730, ONIVA01G45750, ONIVA01G45760, ONIVA01G45770, ONIVA01G45800, ONIVA01G45810, ONIVA01G45820, ONIVA01G45830, ONIVA01G45860, ONIVA01G45900, ONIVA01G45920, ONIVA01G45930, ONIVA01G45960, ONIVA01G45970, ONIVA01G45980, ONIVA01G46000, ONIVA01G46050, ONIVA01G46060, ONIVA01G46100, ONIVA01G46120, ONIVA01G46150,
ONIVA01G46200, ONIVA01G46220, ONIVA01G46240, ONIVA01G46250, ONIVA01G46300, ONIVA01G46310, ONIVA01G46320, ONIVA01G46330, ONIVA01G46340, ONIVA01G46350, ONIVA01G46360, ONIVA01G46370, ONIVA01G46380, ONIVA01G46450, ONIVA01G46490, ONIVA01G46500, ONIVA01G46510, ONIVA01G46530, ONIVA01G46540, ONIVA01G46550, ONIVA01G46610, ONIVA01G46630, ONIVA01G46680, ONIVA01G46760, ONIVA01G46770,
ONIVA01G46780, ONIVA01G46790, ONIVA01G46810, ONIVA01G46820, ONIVA01G46840, ONIVA01G46860, ONIVA01G46910, ONIVA01G46930, ONIVA01G46980, ONIVA01G47010, ONIVA01G47040, ONIVA01G47050, ONIVA01G47070, ONIVA01G47080, ONIVA01G47100, ONIVA01G47130, ONIVA01G47140, ONIVA01G47150, ONIVA01G47160, ONIVA01G47200, ONIVA01G47220, ONIVA01G47240, ONIVA01G47250, ONIVA01G47280, ONIVA01G47290,
ONIVA01G47310, ONIVA01G47320, ONIVA01G47330, ONIVA01G47350, ONIVA01G47370, ONIVA01G47390, ONIVA01G47400, ONIVA01G47420, ONIVA01G47450, ONIVA01G47470, ONIVA01G47490, ONIVA01G47520, ONIVA01G47590, ONIVA01G47620, ONIVA01G47630, ONIVA01G47640, ONIVA01G47700, ONIVA01G47730, ONIVA01G47750, ONIVA01G47800, ONIVA01G47810, ONIVA01G47830, ONIVA01G47850, ONIVA01G47930, ONIVA01G47940,
ONIVA01G47950, ONIVA01G48000, ONIVA01G48030, ONIVA01G48040, ONIVA01G48130, ONIVA01G48140, ONIVA01G48220, ONIVA01G48230, ONIVA01G48280, ONIVA01G48310, ONIVA01G48330, ONIVA01G48360, ONIVA01G48380, ONIVA01G48390, ONIVA01G48430, ONIVA01G48470, ONIVA01G48500, ONIVA01G48510, ONIVA01G48550, ONIVA01G48600, ONIVA01G48660, ONIVA01G48710, ONIVA01G48740, ONIVA01G48750, ONIVA01G48770,
ONIVA01G48790, ONIVA01G48800, ONIVA01G48840, ONIVA01G48870, ONIVA01G48880, ONIVA01G48900, ONIVA01G48960, ONIVA01G48970, ONIVA01G49010, ONIVA01G49020, ONIVA01G49070, ONIVA01G49100, ONIVA01G49110, ONIVA01G49150, ONIVA01G49200, ONIVA01G49210, ONIVA01G49240, ONIVA01G49250, ONIVA01G49290, ONIVA01G49320, ONIVA01G49340, ONIVA01G49350, ONIVA01G49380, ONIVA01G49450, ONIVA01G49490,
ONIVA01G49530, ONIVA01G49570, ONIVA01G49640, ONIVA01G49650, ONIVA01G49740, ONIVA01G49860, ONIVA01G49880, ONIVA01G49900, ONIVA01G49950, ONIVA01G49960, ONIVA01G49970, ONIVA01G49980, ONIVA01G49990, ONIVA01G50010, ONIVA01G50060, ONIVA01G50100, ONIVA01G50150, ONIVA01G50160, ONIVA01G50260, ONIVA01G50280, ONIVA01G50320, ONIVA01G50340, ONIVA01G50360, ONIVA01G50380, ONIVA01G50410

Regulon: ONIVA03G05350 targets
